# Enzyme classification

Organism: Trifolium pratense
Source: MapMan bin assignment (PLAZA 5.0)

Enzyme classification > EC_1 oxidoreductases (697):
TPR.G35607, TPR.G39299, TPR.G12647, TPR.G4365, TPR.G32046, TPR.G8886, TPR.G11862, TPR.G8153, TPR.G6881, TPR.G12372, TPR.G19876, TPR.G36143, TPR.G6605, TPR.G1755, TPR.G33228, TPR.G19898, TPR.G22263, TPR.G23506, TPR.G38201, TPR.G442, TPR.G19728, TPR.G3226, TPR.G21715, TPR.G23435, TPR.G4951,
TPR.G651, TPR.G16387, TPR.G19918, TPR.G14150, TPR.G18472, TPR.G28712, TPR.G14819, TPR.G31276, TPR.G6425, TPR.G22213, TPR.G9055, TPR.G2211, TPR.G2723, TPR.G7219, TPR.G27180, TPR.G9508, TPR.G23016, TPR.G5755, TPR.G32667, TPR.G37509, TPR.G10372, TPR.G39609, TPR.G37776, TPR.G6845, TPR.G6874,
TPR.G3636, TPR.G35156, TPR.G14162, TPR.G37426, TPR.G8000, TPR.G12024, TPR.G12546, TPR.G34584, TPR.G17346, TPR.G1808, TPR.G39657, TPR.G35608, TPR.G2878, TPR.G2922, TPR.G31676, TPR.G14400, TPR.G6309, TPR.G21234, TPR.G30132, TPR.G9584, TPR.G8234, TPR.G20937, TPR.G1767, TPR.G25432, TPR.G15898,
TPR.G30911, TPR.G34608, TPR.G34096, TPR.G9543, TPR.G14164, TPR.G27850, TPR.G35803, TPR.G39573, TPR.G24364, TPR.G8645, TPR.G18939, TPR.G1757, TPR.G33852, TPR.G18359, TPR.G34360, TPR.G28518, TPR.G6846, TPR.G37003, TPR.G14036, TPR.G5613, TPR.G37849, TPR.G25479, TPR.G24985, TPR.G35268, TPR.G26366,
TPR.G33069, TPR.G15466, TPR.G29336, TPR.G2895, TPR.G40286, TPR.G8239, TPR.G28557, TPR.G15604, TPR.G13828, TPR.G10733, TPR.G39286, TPR.G2370, TPR.G27181, TPR.G17282, TPR.G9819, TPR.G17085, TPR.G7995, TPR.G1824, TPR.G20042, TPR.G17159, TPR.G27848, TPR.G35842, TPR.G22644, TPR.G23012, TPR.G23018,
TPR.G7898, TPR.G673, TPR.G6915, TPR.G26877, TPR.G18696, TPR.G37436, TPR.G31691, TPR.G8337, TPR.G3066, TPR.G37952, TPR.G19338, TPR.G20219, TPR.G27328, TPR.G23117, TPR.G31219, TPR.G22793, TPR.G18615, TPR.G30326, TPR.G23151, TPR.G33605, TPR.G8231, TPR.G12743, TPR.G35258, TPR.G36953, TPR.G11362,
TPR.G25649, TPR.G1827, TPR.G11115, TPR.G2831, TPR.G1812, TPR.G5035, TPR.G4401, TPR.G30266, TPR.G27442, TPR.G18686, TPR.G3677, TPR.G37974, TPR.G30329, TPR.G4366, TPR.G29475, TPR.G36861, TPR.G31797, TPR.G38308, TPR.G15423, TPR.G25627, TPR.G30612, TPR.G26080, TPR.G23514, TPR.G16481, TPR.G33846,
TPR.G29955, TPR.G17366, TPR.G39395, TPR.G34058, TPR.G19919, TPR.G31354, TPR.G38166, TPR.G4755, TPR.G22645, TPR.G23324, TPR.G15479, TPR.G26909, TPR.G31269, TPR.G1786, TPR.G1819, TPR.G32208, TPR.G17129, TPR.G3516, TPR.G7087, TPR.G23437, TPR.G29218, TPR.G11360, TPR.G7901, TPR.G40498, TPR.G37628,
TPR.G37951, TPR.G28300, TPR.G23011, TPR.G35388, TPR.G23449, TPR.G38302, TPR.G30371, TPR.G37443, TPR.G19909, TPR.G33438, TPR.G6574, TPR.G6903, TPR.G4451, TPR.G37917, TPR.G4002, TPR.G28196, TPR.G20047, TPR.G36397, TPR.G16124, TPR.G4225, TPR.G2349, TPR.G18585, TPR.G15322, TPR.G28809, TPR.G38382,
TPR.G35027, TPR.G26420, TPR.G19408, TPR.G38754, TPR.G5501, TPR.G32209, TPR.G33248, TPR.G25792, TPR.G36321, TPR.G26280, TPR.G39895, TPR.G39560, TPR.G7902, TPR.G40106, TPR.G19982, TPR.G12269, TPR.G40483, TPR.G14588, TPR.G34435, TPR.G39553, TPR.G32197, TPR.G36355, TPR.G33394, TPR.G6959, TPR.G14165,
TPR.G23425, TPR.G1801, TPR.G26393, TPR.G11113, TPR.G39677, TPR.G17341, TPR.G2941, TPR.G16924, TPR.G40373, TPR.G21385, TPR.G18910, TPR.G21054, TPR.G32128, TPR.G35823, TPR.G21065, TPR.G37992, TPR.G36247, TPR.G31301, TPR.G40612, TPR.G18609, TPR.G11202, TPR.G30246, TPR.G24415, TPR.G38766, TPR.G19917,
TPR.G1205, TPR.G8911, TPR.G1218, TPR.G24776, TPR.G28820, TPR.G39313, TPR.G34473, TPR.G7476, TPR.G38530, TPR.G23422, TPR.G28804, TPR.G441, TPR.G30365, TPR.G36340, TPR.G2386, TPR.G19908, TPR.G27281, TPR.G30916, TPR.G1825, TPR.G34995, TPR.G22210, TPR.G31633, TPR.G1828, TPR.G12119, TPR.G28604,
TPR.G28299, TPR.G36577, TPR.G13959, TPR.G7089, TPR.G11852, TPR.G1681, TPR.G12214, TPR.G29771, TPR.G20541, TPR.G13260, TPR.G9966, TPR.G9715, TPR.G15340, TPR.G4359, TPR.G35074, TPR.G38516, TPR.G20795, TPR.G18352, TPR.G28806, TPR.G21866, TPR.G22127, TPR.G15021, TPR.G16136, TPR.G17634, TPR.G36210,
TPR.G7885, TPR.G26383, TPR.G804, TPR.G29757, TPR.G27390, TPR.G34474, TPR.G29623, TPR.G39658, TPR.G20689, TPR.G37465, TPR.G8598, TPR.G8407, TPR.G22389, TPR.G35006, TPR.G14878, TPR.G2839, TPR.G35719, TPR.G40712, TPR.G38467, TPR.G37536, TPR.G24636, TPR.G5562, TPR.G19126, TPR.G20377, TPR.G11020,
TPR.G7891, TPR.G31266, TPR.G6853, TPR.G32684, TPR.G20933, TPR.G8396, TPR.G32724, TPR.G23355, TPR.G26837, TPR.G32611, TPR.G5798, TPR.G23557, TPR.G28198, TPR.G4645, TPR.G8321, TPR.G12159, TPR.G2170, TPR.G12252, TPR.G8395, TPR.G19647, TPR.G28807, TPR.G22559, TPR.G3026, TPR.G14945, TPR.G10862,
TPR.G34993, TPR.G2351, TPR.G12010, TPR.G7017, TPR.G1197, TPR.G34994, TPR.G9803, TPR.G147, TPR.G8433, TPR.G33566, TPR.G5016, TPR.G7889, TPR.G30837, TPR.G19558, TPR.G22004, TPR.G15858, TPR.G5060, TPR.G36576, TPR.G8015, TPR.G28304, TPR.G12120, TPR.G15221, TPR.G38606, TPR.G7501, TPR.G2914,
TPR.G32530, TPR.G31794, TPR.G21251, TPR.G38807, TPR.G14166, TPR.G18357, TPR.G4992, TPR.G35836, TPR.G37477, TPR.G24363, TPR.G30267, TPR.G35835, TPR.G40529, TPR.G4439, TPR.G28772, TPR.G17276, TPR.G34662, TPR.G37590, TPR.G12439, TPR.G21402, TPR.G37652, TPR.G34862, TPR.G5007, TPR.G1714, TPR.G16166,
TPR.G31767, TPR.G33080, TPR.G27297, TPR.G27303, TPR.G29615, TPR.G30919, TPR.G11025, TPR.G35273, TPR.G23838, TPR.G5542, TPR.G19696, TPR.G179, TPR.G18112, TPR.G2854, TPR.G5012, TPR.G25313, TPR.G38440, TPR.G28047, TPR.G39003, TPR.G8251, TPR.G24406, TPR.G39530, TPR.G28117, TPR.G26122, TPR.G29335,
TPR.G26053, TPR.G22272, TPR.G35860, TPR.G38257, TPR.G20045, TPR.G2378, TPR.G27178, TPR.G26866, TPR.G12061, TPR.G28818, TPR.G2187, TPR.G38045, TPR.G26535, TPR.G13827, TPR.G5507, TPR.G19702, TPR.G32641, TPR.G16, TPR.G39660, TPR.G33047, TPR.G5045, TPR.G6762, TPR.G6185, TPR.G10844, TPR.G25696,
TPR.G7893, TPR.G1803, TPR.G31272, TPR.G15613, TPR.G9168, TPR.G12272, TPR.G30379, TPR.G20869, TPR.G6896, TPR.G21634, TPR.G8341, TPR.G14297, TPR.G2263, TPR.G9341, TPR.G8404, TPR.G27510, TPR.G33079, TPR.G19630, TPR.G32408, TPR.G18354, TPR.G37367, TPR.G8652, TPR.G2289, TPR.G32553, TPR.G32153,
TPR.G7699, TPR.G32636, TPR.G37313, TPR.G14995, TPR.G18607, TPR.G1951, TPR.G38142, TPR.G34471, TPR.G5487, TPR.G6824, TPR.G23457, TPR.G12035, TPR.G14173, TPR.G6843, TPR.G13635, TPR.G2201, TPR.G4186, TPR.G37485, TPR.G1797, TPR.G23539, TPR.G22368, TPR.G19899, TPR.G36156, TPR.G5026, TPR.G20702,
TPR.G23535, TPR.G14936, TPR.G25002, TPR.G28199, TPR.G22556, TPR.G1360, TPR.G32431, TPR.G28815, TPR.G38991, TPR.G39075, TPR.G14926, TPR.G16737, TPR.G6932, TPR.G29142, TPR.G29433, TPR.G12148, TPR.G20110, TPR.G22391, TPR.G28517, TPR.G6665, TPR.G14521, TPR.G39775, TPR.G8241, TPR.G9797, TPR.G21818,
TPR.G18602, TPR.G10776, TPR.G11439, TPR.G883, TPR.G30262, TPR.G8585, TPR.G33288, TPR.G21713, TPR.G34122, TPR.G23636, TPR.G11857, TPR.G16748, TPR.G16627, TPR.G34992, TPR.G8249, TPR.G20222, TPR.G21948, TPR.G26956, TPR.G37381, TPR.G24813, TPR.G9729, TPR.G12304, TPR.G38047, TPR.G31318, TPR.G28605,
TPR.G5004, TPR.G4403, TPR.G23159, TPR.G14418, TPR.G1057, TPR.G27511, TPR.G40107, TPR.G31468, TPR.G10183, TPR.G19325, TPR.G20889, TPR.G14518, TPR.G23063, TPR.G13255, TPR.G24430, TPR.G38271, TPR.G2718, TPR.G3558, TPR.G1783, TPR.G4370, TPR.G2160, TPR.G788, TPR.G19351, TPR.G18580, TPR.G23027,
TPR.G4802, TPR.G20046, TPR.G7994, TPR.G37892, TPR.G18888, TPR.G11924, TPR.G16361, TPR.G26985, TPR.G11049, TPR.G32604, TPR.G36079, TPR.G5926, TPR.G9814, TPR.G4390, TPR.G8722, TPR.G14037, TPR.G31499, TPR.G12117, TPR.G5497, TPR.G8552, TPR.G37860, TPR.G32647, TPR.G9821, TPR.G32414, TPR.G32993,
TPR.G30818, TPR.G13814, TPR.G11065, TPR.G1793, TPR.G23512, TPR.G7903, TPR.G15872, TPR.G11854, TPR.G28957, TPR.G36145, TPR.G21532, TPR.G3108, TPR.G14881, TPR.G32600, TPR.G6952, TPR.G2214, TPR.G18317, TPR.G35115, TPR.G38344, TPR.G2859, TPR.G30987, TPR.G29143, TPR.G25647, TPR.G1127, TPR.G1768,
TPR.G38769, TPR.G1131, TPR.G24119, TPR.G26391, TPR.G28302, TPR.G1753, TPR.G27897, TPR.G29128, TPR.G28816, TPR.G12810, TPR.G31464, TPR.G35495, TPR.G34363, TPR.G31679, TPR.G36676, TPR.G1224, TPR.G33072, TPR.G9263, TPR.G12292, TPR.G36509, TPR.G1725, TPR.G8235, TPR.G38036, TPR.G33749, TPR.G6169,
TPR.G32448, TPR.G23737, TPR.G1777, TPR.G23540, TPR.G30368, TPR.G3520, TPR.G11813, TPR.G35114, TPR.G2388, TPR.G16545, TPR.G9805, TPR.G1764, TPR.G19902, TPR.G6392, TPR.G33354, TPR.G29217, TPR.G21568, TPR.G28980, TPR.G36211, TPR.G27273, TPR.G39661, TPR.G9719

Enzyme classification > EC_2 transferases (978):
TPR.G10005, TPR.G10016, TPR.G10019, TPR.G10020, TPR.G10021, TPR.G10036, TPR.G10039, TPR.G10164, TPR.G10188, TPR.G10357, TPR.G10559, TPR.G10634, TPR.G10639, TPR.G10688, TPR.G10696, TPR.G10699, TPR.G10710, TPR.G10711, TPR.G10715, TPR.G10810, TPR.G10833, TPR.G10861, TPR.G10944, TPR.G10973, TPR.G11024,
TPR.G11042, TPR.G1107, TPR.G11117, TPR.G11125, TPR.G11143, TPR.G11151, TPR.G11157, TPR.G11189, TPR.G11235, TPR.G11467, TPR.G11564, TPR.G11581, TPR.G11604, TPR.G11641, TPR.G11664, TPR.G1170, TPR.G11729, TPR.G11772, TPR.G11838, TPR.G11855, TPR.G11910, TPR.G11960, TPR.G11963, TPR.G11965, TPR.G12106,
TPR.G12116, TPR.G12196, TPR.G12202, TPR.G12263, TPR.G12270, TPR.G12349, TPR.G12458, TPR.G1251, TPR.G12533, TPR.G12578, TPR.G12655, TPR.G12709, TPR.G1273, TPR.G12796, TPR.G13038, TPR.G13128, TPR.G13244, TPR.G13270, TPR.G13275, TPR.G133, TPR.G13360, TPR.G13375, TPR.G13390, TPR.G13419, TPR.G13420,
TPR.G13432, TPR.G13511, TPR.G13546, TPR.G13551, TPR.G13566, TPR.G13581, TPR.G13607, TPR.G13627, TPR.G13669, TPR.G13710, TPR.G13815, TPR.G13861, TPR.G13880, TPR.G13895, TPR.G14032, TPR.G14039, TPR.G14285, TPR.G1430, TPR.G1432, TPR.G1434, TPR.G14399, TPR.G1440, TPR.G14419, TPR.G14429, TPR.G14448,
TPR.G14455, TPR.G14458, TPR.G14461, TPR.G14522, TPR.G14524, TPR.G14632, TPR.G14648, TPR.G14705, TPR.G14710, TPR.G14737, TPR.G14766, TPR.G148, TPR.G14807, TPR.G14872, TPR.G14873, TPR.G14876, TPR.G14882, TPR.G14884, TPR.G14886, TPR.G14887, TPR.G1489, TPR.G14890, TPR.G14893, TPR.G14895, TPR.G14897,
TPR.G14925, TPR.G14928, TPR.G14932, TPR.G14974, TPR.G14982, TPR.G14989, TPR.G15015, TPR.G15025, TPR.G15041, TPR.G15047, TPR.G15048, TPR.G15055, TPR.G15134, TPR.G15137, TPR.G15234, TPR.G15275, TPR.G15278, TPR.G1528, TPR.G15282, TPR.G15285, TPR.G15304, TPR.G15362, TPR.G15379, TPR.G15383, TPR.G15413,
TPR.G15438, TPR.G15551, TPR.G15581, TPR.G156, TPR.G15601, TPR.G15662, TPR.G15701, TPR.G15742, TPR.G15817, TPR.G15818, TPR.G15891, TPR.G1601, TPR.G16092, TPR.G16096, TPR.G16111, TPR.G16119, TPR.G16163, TPR.G16181, TPR.G16205, TPR.G16208, TPR.G16294, TPR.G16377, TPR.G16382, TPR.G16385, TPR.G16503,
TPR.G16551, TPR.G16559, TPR.G16565, TPR.G16598, TPR.G16684, TPR.G16709, TPR.G16717, TPR.G16736, TPR.G16742, TPR.G16767, TPR.G16853, TPR.G16863, TPR.G16865, TPR.G16875, TPR.G16890, TPR.G16903, TPR.G16908, TPR.G17041, TPR.G17111, TPR.G17118, TPR.G17132, TPR.G1718, TPR.G17378, TPR.G17436, TPR.G17466,
TPR.G17481, TPR.G17561, TPR.G17567, TPR.G17568, TPR.G17609, TPR.G17650, TPR.G17723, TPR.G17912, TPR.G17922, TPR.G17976, TPR.G18061, TPR.G18069, TPR.G18076, TPR.G18078, TPR.G18104, TPR.G18251, TPR.G18277, TPR.G18346, TPR.G18353, TPR.G18399, TPR.G18426, TPR.G18462, TPR.G18463, TPR.G18477, TPR.G18605,
TPR.G18621, TPR.G18632, TPR.G18649, TPR.G18654, TPR.G18657, TPR.G18663, TPR.G18673, TPR.G18677, TPR.G18847, TPR.G18896, TPR.G18901, TPR.G18906, TPR.G18921, TPR.G18936, TPR.G19070, TPR.G19075, TPR.G19137, TPR.G19152, TPR.G19200, TPR.G19265, TPR.G19336, TPR.G1935, TPR.G19355, TPR.G19400, TPR.G19435,
TPR.G19483, TPR.G19559, TPR.G19603, TPR.G19641, TPR.G19717, TPR.G19727, TPR.G19737, TPR.G19748, TPR.G19752, TPR.G19842, TPR.G19843, TPR.G19863, TPR.G19865, TPR.G19894, TPR.G19954, TPR.G19957, TPR.G19972, TPR.G19973, TPR.G19984, TPR.G19990, TPR.G19997, TPR.G2, TPR.G20002, TPR.G20007, TPR.G20008,
TPR.G20010, TPR.G20020, TPR.G20021, TPR.G20029, TPR.G20032, TPR.G20038, TPR.G20039, TPR.G20163, TPR.G20168, TPR.G20182, TPR.G20225, TPR.G2029, TPR.G20291, TPR.G20302, TPR.G20430, TPR.G20494, TPR.G20562, TPR.G20567, TPR.G20604, TPR.G20613, TPR.G20621, TPR.G20622, TPR.G20623, TPR.G20624, TPR.G20625,
TPR.G20635, TPR.G20636, TPR.G20637, TPR.G20639, TPR.G20684, TPR.G20700, TPR.G20723, TPR.G20725, TPR.G20730, TPR.G20732, TPR.G20803, TPR.G20854, TPR.G2087, TPR.G20887, TPR.G20909, TPR.G20986, TPR.G21047, TPR.G21084, TPR.G21199, TPR.G21217, TPR.G21247, TPR.G21297, TPR.G21360, TPR.G21389, TPR.G21396,
TPR.G21400, TPR.G21403, TPR.G21411, TPR.G21450, TPR.G21522, TPR.G21566, TPR.G21650, TPR.G21657, TPR.G21762, TPR.G21763, TPR.G21892, TPR.G22007, TPR.G22077, TPR.G2213, TPR.G22208, TPR.G22322, TPR.G22334, TPR.G22384, TPR.G22390, TPR.G22395, TPR.G22450, TPR.G22505, TPR.G22508, TPR.G2251, TPR.G22612,
TPR.G22659, TPR.G22660, TPR.G22662, TPR.G22663, TPR.G22664, TPR.G22669, TPR.G22679, TPR.G22723, TPR.G22727, TPR.G22829, TPR.G22837, TPR.G22913, TPR.G22914, TPR.G22915, TPR.G22916, TPR.G22917, TPR.G22918, TPR.G22919, TPR.G22920, TPR.G22936, TPR.G2302, TPR.G23138, TPR.G23176, TPR.G23177, TPR.G23202,
TPR.G23222, TPR.G2325, TPR.G23270, TPR.G23369, TPR.G23372, TPR.G23373, TPR.G23376, TPR.G23378, TPR.G23389, TPR.G23412, TPR.G23421, TPR.G23430, TPR.G23507, TPR.G23522, TPR.G23567, TPR.G2357, TPR.G23706, TPR.G23711, TPR.G23714, TPR.G23735, TPR.G23757, TPR.G23808, TPR.G23828, TPR.G23852, TPR.G23900,
TPR.G23934, TPR.G24195, TPR.G24199, TPR.G24293, TPR.G24314, TPR.G24346, TPR.G24377, TPR.G24520, TPR.G2459, TPR.G24705, TPR.G24781, TPR.G24794, TPR.G24817, TPR.G24821, TPR.G24915, TPR.G24960, TPR.G24972, TPR.G24987, TPR.G25087, TPR.G25276, TPR.G25302, TPR.G25449, TPR.G2556, TPR.G2566, TPR.G25661,
TPR.G25694, TPR.G2577, TPR.G25822, TPR.G25990, TPR.G26054, TPR.G26071, TPR.G26083, TPR.G26104, TPR.G26408, TPR.G26523, TPR.G26583, TPR.G26596, TPR.G26598, TPR.G2663, TPR.G26802, TPR.G26908, TPR.G26933, TPR.G27044, TPR.G27070, TPR.G27246, TPR.G27302, TPR.G27304, TPR.G27346, TPR.G27347, TPR.G27349,
TPR.G27350, TPR.G27357, TPR.G27433, TPR.G27451, TPR.G27462, TPR.G27639, TPR.G27645, TPR.G27680, TPR.G27865, TPR.G27914, TPR.G27963, TPR.G28106, TPR.G28107, TPR.G28120, TPR.G28121, TPR.G28122, TPR.G28128, TPR.G28134, TPR.G28139, TPR.G28251, TPR.G28274, TPR.G28342, TPR.G28344, TPR.G28520, TPR.G28522,
TPR.G28523, TPR.G28525, TPR.G28542, TPR.G28554, TPR.G28577, TPR.G28579, TPR.G28626, TPR.G28933, TPR.G28968, TPR.G28981, TPR.G28984, TPR.G28987, TPR.G28993, TPR.G29013, TPR.G29044, TPR.G29059, TPR.G29079, TPR.G2911, TPR.G29115, TPR.G29119, TPR.G29134, TPR.G29181, TPR.G29249, TPR.G29329, TPR.G29332,
TPR.G29354, TPR.G29367, TPR.G29376, TPR.G29382, TPR.G29453, TPR.G29455, TPR.G29459, TPR.G29524, TPR.G29528, TPR.G29548, TPR.G29602, TPR.G29634, TPR.G29700, TPR.G29701, TPR.G29702, TPR.G29703, TPR.G29709, TPR.G2976, TPR.G29820, TPR.G29831, TPR.G29840, TPR.G29845, TPR.G2985, TPR.G29898, TPR.G29911,
TPR.G29913, TPR.G29920, TPR.G30020, TPR.G3007, TPR.G30111, TPR.G30203, TPR.G30229, TPR.G30231, TPR.G30233, TPR.G30234, TPR.G30269, TPR.G30315, TPR.G30320, TPR.G30398, TPR.G30402, TPR.G30405, TPR.G30456, TPR.G30747, TPR.G30754, TPR.G30775, TPR.G3079, TPR.G30843, TPR.G30850, TPR.G30996, TPR.G31050,
TPR.G31059, TPR.G311, TPR.G31149, TPR.G31164, TPR.G31212, TPR.G31215, TPR.G31216, TPR.G31303, TPR.G31306, TPR.G31307, TPR.G31351, TPR.G31402, TPR.G31407, TPR.G31415, TPR.G31420, TPR.G31525, TPR.G31527, TPR.G31529, TPR.G31554, TPR.G31595, TPR.G31605, TPR.G3162, TPR.G31622, TPR.G31623, TPR.G31653,
TPR.G31657, TPR.G31666, TPR.G31707, TPR.G31725, TPR.G31780, TPR.G31810, TPR.G31825, TPR.G31842, TPR.G31916, TPR.G31955, TPR.G31966, TPR.G32028, TPR.G32082, TPR.G32092, TPR.G32108, TPR.G32131, TPR.G32133, TPR.G32140, TPR.G32154, TPR.G32160, TPR.G32161, TPR.G32320, TPR.G3241, TPR.G3260, TPR.G32632,
TPR.G3264, TPR.G32687, TPR.G32770, TPR.G32803, TPR.G3282, TPR.G32888, TPR.G32898, TPR.G3292, TPR.G3310, TPR.G33139, TPR.G33145, TPR.G33156, TPR.G332, TPR.G3320, TPR.G33216, TPR.G33275, TPR.G33299, TPR.G33311, TPR.G33316, TPR.G33330, TPR.G33333, TPR.G33340, TPR.G33346, TPR.G33402, TPR.G33416,
TPR.G33421, TPR.G33432, TPR.G33437, TPR.G33444, TPR.G33445, TPR.G33448, TPR.G33455, TPR.G33464, TPR.G33469, TPR.G33484, TPR.G33486, TPR.G33497, TPR.G3365, TPR.G337, TPR.G33701, TPR.G33703, TPR.G33718, TPR.G33807, TPR.G33834, TPR.G33851, TPR.G33880, TPR.G33894, TPR.G33921, TPR.G34142, TPR.G34190,
TPR.G34201, TPR.G34232, TPR.G34283, TPR.G34290, TPR.G34390, TPR.G34455, TPR.G34475, TPR.G34522, TPR.G3457, TPR.G3461, TPR.G34628, TPR.G34629, TPR.G34644, TPR.G34720, TPR.G34734, TPR.G34746, TPR.G34750, TPR.G34947, TPR.G34959, TPR.G34979, TPR.G34983, TPR.G35078, TPR.G35088, TPR.G35090, TPR.G35123,
TPR.G35159, TPR.G35184, TPR.G35289, TPR.G35336, TPR.G35347, TPR.G35380, TPR.G35409, TPR.G35463, TPR.G355, TPR.G35534, TPR.G35580, TPR.G35613, TPR.G35746, TPR.G35767, TPR.G35769, TPR.G35816, TPR.G35825, TPR.G35831, TPR.G35856, TPR.G35858, TPR.G35861, TPR.G35867, TPR.G35874, TPR.G35894, TPR.G35954,
TPR.G36019, TPR.G36027, TPR.G3604, TPR.G36074, TPR.G36080, TPR.G36155, TPR.G36192, TPR.G36239, TPR.G363, TPR.G36361, TPR.G36416, TPR.G36449, TPR.G36465, TPR.G36535, TPR.G36583, TPR.G36594, TPR.G36633, TPR.G36649, TPR.G36654, TPR.G36657, TPR.G36704, TPR.G36710, TPR.G36713, TPR.G36726, TPR.G36740,
TPR.G36750, TPR.G36759, TPR.G36785, TPR.G36810, TPR.G36852, TPR.G36858, TPR.G36862, TPR.G36868, TPR.G36873, TPR.G36885, TPR.G36905, TPR.G36913, TPR.G36923, TPR.G36931, TPR.G36947, TPR.G36960, TPR.G36978, TPR.G37002, TPR.G37032, TPR.G37117, TPR.G37163, TPR.G3722, TPR.G37335, TPR.G37439, TPR.G3759,
TPR.G37612, TPR.G37895, TPR.G37903, TPR.G37948, TPR.G38028, TPR.G3813, TPR.G38173, TPR.G38235, TPR.G38249, TPR.G38331, TPR.G3841, TPR.G3846, TPR.G38470, TPR.G38498, TPR.G38518, TPR.G38571, TPR.G38576, TPR.G38589, TPR.G38592, TPR.G3864, TPR.G3868, TPR.G38690, TPR.G3878, TPR.G38817, TPR.G38851,
TPR.G3888, TPR.G38890, TPR.G3890, TPR.G38900, TPR.G3900, TPR.G39049, TPR.G39057, TPR.G39058, TPR.G39075, TPR.G39079, TPR.G39082, TPR.G39089, TPR.G39093, TPR.G39136, TPR.G39157, TPR.G39247, TPR.G3925, TPR.G39298, TPR.G3932, TPR.G39357, TPR.G39379, TPR.G39397, TPR.G39443, TPR.G3958, TPR.G39599,
TPR.G39625, TPR.G39732, TPR.G39749, TPR.G39753, TPR.G39865, TPR.G39923, TPR.G39943, TPR.G39952, TPR.G39960, TPR.G40048, TPR.G40055, TPR.G40138, TPR.G40150, TPR.G40173, TPR.G40174, TPR.G40190, TPR.G40196, TPR.G40197, TPR.G40226, TPR.G40228, TPR.G40279, TPR.G40340, TPR.G40350, TPR.G40395, TPR.G40406,
TPR.G40422, TPR.G40496, TPR.G40675, TPR.G40755, TPR.G420, TPR.G4245, TPR.G4262, TPR.G4269, TPR.G4278, TPR.G4310, TPR.G432, TPR.G4329, TPR.G4338, TPR.G436, TPR.G4541, TPR.G4546, TPR.G4695, TPR.G4701, TPR.G4729, TPR.G4778, TPR.G4814, TPR.G4828, TPR.G4891, TPR.G4896, TPR.G4928,
TPR.G4939, TPR.G4941, TPR.G497, TPR.G4980, TPR.G5010, TPR.G5036, TPR.G5049, TPR.G5056, TPR.G5061, TPR.G5154, TPR.G5261, TPR.G5282, TPR.G5284, TPR.G5285, TPR.G5325, TPR.G5332, TPR.G5346, TPR.G5356, TPR.G5361, TPR.G5432, TPR.G5448, TPR.G545, TPR.G5451, TPR.G5465, TPR.G5503,
TPR.G5505, TPR.G5510, TPR.G5515, TPR.G5552, TPR.G5565, TPR.G5655, TPR.G5673, TPR.G5677, TPR.G5709, TPR.G5769, TPR.G580, TPR.G5865, TPR.G5888, TPR.G59, TPR.G6084, TPR.G6311, TPR.G6314, TPR.G635, TPR.G6363, TPR.G6421, TPR.G6449, TPR.G6587, TPR.G670, TPR.G6797, TPR.G6808,
TPR.G6868, TPR.G6904, TPR.G692, TPR.G694, TPR.G6962, TPR.G697, TPR.G6970, TPR.G6974, TPR.G6982, TPR.G6983, TPR.G6998, TPR.G7002, TPR.G7130, TPR.G7143, TPR.G7203, TPR.G7240, TPR.G7318, TPR.G7334, TPR.G7399, TPR.G7408, TPR.G7411, TPR.G7432, TPR.G7550, TPR.G7656, TPR.G7657,
TPR.G7666, TPR.G7708, TPR.G776, TPR.G7781, TPR.G7845, TPR.G7917, TPR.G8138, TPR.G8147, TPR.G815, TPR.G8247, TPR.G8248, TPR.G8283, TPR.G8310, TPR.G8354, TPR.G8470, TPR.G8476, TPR.G8518, TPR.G857, TPR.G8573, TPR.G8689, TPR.G8690, TPR.G8697, TPR.G8700, TPR.G8702, TPR.G8706,
TPR.G8707, TPR.G8708, TPR.G8710, TPR.G8775, TPR.G8776, TPR.G8777, TPR.G8780, TPR.G8781, TPR.G8786, TPR.G8788, TPR.G8789, TPR.G8792, TPR.G8793, TPR.G8794, TPR.G8821, TPR.G891, TPR.G8918, TPR.G8922, TPR.G8927, TPR.G8946, TPR.G9040, TPR.G9221, TPR.G9478, TPR.G9590, TPR.G9712,
TPR.G980, TPR.G9841, TPR.G989

Enzyme classification > EC_3 hydrolases (365):
TPR.G10100, TPR.G10296, TPR.G10340, TPR.G10361, TPR.G10506, TPR.G10625, TPR.G10999, TPR.G11059, TPR.G11275, TPR.G11375, TPR.G11437, TPR.G11628, TPR.G11669, TPR.G11777, TPR.G11780, TPR.G11781, TPR.G11788, TPR.G11967, TPR.G12137, TPR.G12145, TPR.G12157, TPR.G12191, TPR.G12193, TPR.G12379, TPR.G12550,
TPR.G12713, TPR.G12808, TPR.G13217, TPR.G13265, TPR.G13278, TPR.G13292, TPR.G13338, TPR.G13479, TPR.G13671, TPR.G13697, TPR.G13754, TPR.G13822, TPR.G13873, TPR.G14186, TPR.G14274, TPR.G14560, TPR.G14578, TPR.G14581, TPR.G14670, TPR.G14703, TPR.G14934, TPR.G1496, TPR.G15008, TPR.G15030, TPR.G15035,
TPR.G15091, TPR.G15097, TPR.G15312, TPR.G15316, TPR.G15326, TPR.G1537, TPR.G1543, TPR.G15655, TPR.G15680, TPR.G15779, TPR.G15781, TPR.G15803, TPR.G15813, TPR.G16102, TPR.G1630, TPR.G16307, TPR.G16455, TPR.G17211, TPR.G17217, TPR.G17226, TPR.G17247, TPR.G17259, TPR.G17274, TPR.G1730, TPR.G1731,
TPR.G17347, TPR.G17351, TPR.G17358, TPR.G17363, TPR.G17368, TPR.G17380, TPR.G17385, TPR.G17501, TPR.G17812, TPR.G17818, TPR.G17969, TPR.G17998, TPR.G18403, TPR.G18465, TPR.G18818, TPR.G18833, TPR.G19, TPR.G1911, TPR.G19313, TPR.G19423, TPR.G19501, TPR.G19657, TPR.G19661, TPR.G19680, TPR.G19699,
TPR.G19955, TPR.G20077, TPR.G20179, TPR.G20261, TPR.G20263, TPR.G20282, TPR.G20673, TPR.G20762, TPR.G20947, TPR.G21079, TPR.G21493, TPR.G21578, TPR.G21693, TPR.G21700, TPR.G21943, TPR.G21951, TPR.G21952, TPR.G21954, TPR.G21996, TPR.G2216, TPR.G22265, TPR.G22266, TPR.G22310, TPR.G22382, TPR.G22486,
TPR.G22566, TPR.G22639, TPR.G22640, TPR.G22809, TPR.G22858, TPR.G22862, TPR.G22897, TPR.G23055, TPR.G23472, TPR.G24025, TPR.G24030, TPR.G24038, TPR.G24044, TPR.G24300, TPR.G24336, TPR.G24392, TPR.G24423, TPR.G24530, TPR.G24536, TPR.G2463, TPR.G24685, TPR.G24737, TPR.G25088, TPR.G25101, TPR.G2513,
TPR.G2528, TPR.G25534, TPR.G25593, TPR.G25644, TPR.G25831, TPR.G25842, TPR.G26103, TPR.G2632, TPR.G26334, TPR.G26375, TPR.G26492, TPR.G26506, TPR.G26672, TPR.G26830, TPR.G26835, TPR.G26850, TPR.G26852, TPR.G26950, TPR.G27045, TPR.G27232, TPR.G27367, TPR.G27414, TPR.G27803, TPR.G27804, TPR.G27806,
TPR.G27811, TPR.G28081, TPR.G28082, TPR.G28083, TPR.G28084, TPR.G28085, TPR.G28087, TPR.G2811, TPR.G28236, TPR.G28295, TPR.G28365, TPR.G28369, TPR.G28371, TPR.G2852, TPR.G28763, TPR.G29034, TPR.G29087, TPR.G29090, TPR.G2934, TPR.G29393, TPR.G29482, TPR.G2950, TPR.G2955, TPR.G2959, TPR.G29969,
TPR.G3002, TPR.G3003, TPR.G3010, TPR.G30130, TPR.G30404, TPR.G3042, TPR.G30474, TPR.G30565, TPR.G30614, TPR.G30808, TPR.G30867, TPR.G30870, TPR.G3090, TPR.G30958, TPR.G30969, TPR.G30977, TPR.G31095, TPR.G31163, TPR.G31244, TPR.G31368, TPR.G31385, TPR.G3189, TPR.G31937, TPR.G31938, TPR.G32109,
TPR.G3219, TPR.G32273, TPR.G32412, TPR.G32745, TPR.G32924, TPR.G33055, TPR.G3317, TPR.G33176, TPR.G33180, TPR.G33217, TPR.G33375, TPR.G3339, TPR.G33491, TPR.G33493, TPR.G33501, TPR.G33536, TPR.G33539, TPR.G33598, TPR.G33808, TPR.G33814, TPR.G33943, TPR.G33982, TPR.G34002, TPR.G34037, TPR.G34093,
TPR.G34192, TPR.G34227, TPR.G34244, TPR.G3434, TPR.G34353, TPR.G34369, TPR.G34645, TPR.G35174, TPR.G35262, TPR.G35295, TPR.G35297, TPR.G35531, TPR.G35602, TPR.G35610, TPR.G35758, TPR.G35863, TPR.G35903, TPR.G36197, TPR.G36379, TPR.G36490, TPR.G36539, TPR.G36833, TPR.G37158, TPR.G37277, TPR.G37420,
TPR.G37526, TPR.G37634, TPR.G3765, TPR.G37706, TPR.G37840, TPR.G37880, TPR.G38082, TPR.G38128, TPR.G38141, TPR.G38155, TPR.G38219, TPR.G38227, TPR.G38253, TPR.G38321, TPR.G38351, TPR.G38455, TPR.G38695, TPR.G38885, TPR.G38902, TPR.G38927, TPR.G39036, TPR.G39198, TPR.G394, TPR.G39594, TPR.G39643,
TPR.G39669, TPR.G39892, TPR.G40004, TPR.G40029, TPR.G40097, TPR.G40098, TPR.G4010, TPR.G40161, TPR.G40169, TPR.G40342, TPR.G40464, TPR.G40711, TPR.G40797, TPR.G4140, TPR.G426, TPR.G4369, TPR.G4469, TPR.G451, TPR.G4621, TPR.G4628, TPR.G4634, TPR.G4671, TPR.G4751, TPR.G5065, TPR.G5090,
TPR.G5094, TPR.G5144, TPR.G5250, TPR.G539, TPR.G5702, TPR.G5860, TPR.G5868, TPR.G5880, TPR.G5882, TPR.G6044, TPR.G6060, TPR.G6082, TPR.G6163, TPR.G6463, TPR.G6475, TPR.G6551, TPR.G6784, TPR.G7065, TPR.G7125, TPR.G7418, TPR.G7691, TPR.G7771, TPR.G791, TPR.G8040, TPR.G8254,
TPR.G831, TPR.G8450, TPR.G8554, TPR.G859, TPR.G8716, TPR.G8877, TPR.G8882, TPR.G9058, TPR.G906, TPR.G9136, TPR.G9140, TPR.G9520, TPR.G9533, TPR.G959, TPR.G964

Enzyme classification > EC_4 lyases (63):
- TPR.G1555
- TPR.G16226
- TPR.G36191
- TPR.G29958
- TPR.G29586
- TPR.G13922
- TPR.G19597
- TPR.G14016
- TPR.G39838
- TPR.G31067
- TPR.G32372
- TPR.G33289
- TPR.G14155
- TPR.G1811
- TPR.G18207
- TPR.G34484
- TPR.G16343
- TPR.G28689
- TPR.G4222
- TPR.G23853
- TPR.G31017
- TPR.G36128
- TPR.G11497
- TPR.G30991
- TPR.G30799
- TPR.G30802
- TPR.G37989
- TPR.G8338
- TPR.G23880
- TPR.G21520
- TPR.G34798
- TPR.G20356
- TPR.G32717
- TPR.G39875
- TPR.G4598
- TPR.G660
- TPR.G23870
- TPR.G25308
- TPR.G32721
- TPR.G9922
- TPR.G25151
- TPR.G30792
- TPR.G5812
- TPR.G39984
- TPR.G18852
- TPR.G14290
- TPR.G28360
- TPR.G23889
- TPR.G10652
- TPR.G37893
- TPR.G18398
- TPR.G16997
- TPR.G16087
- TPR.G35255
- TPR.G26986
- TPR.G18012
- TPR.G13557
- TPR.G30985
- TPR.G7888
- TPR.G20499
- TPR.G9082
- TPR.G29590
- TPR.G7100

Enzyme classification > EC_5 isomerases (12):
- TPR.G9407
- TPR.G33523
- TPR.G13199
- TPR.G21433
- TPR.G3169
- TPR.G22448
- TPR.G9810
- TPR.G11706
- TPR.G350
- TPR.G16253
- TPR.G15625
- TPR.G5301

Enzyme classification > EC_6 ligases (13):
- TPR.G17539
- TPR.G18595
- TPR.G21208
- TPR.G22057
- TPR.G24511
- TPR.G25571
- TPR.G27323
- TPR.G29897
- TPR.G31392
- TPR.G31747
- TPR.G3233
- TPR.G36772
- TPR.G8175

Identifier: 50
Child terms with annotated genes: Enzyme classification > EC_1 oxidoreductases (697); Enzyme classification > EC_2 transferases (978); Enzyme classification > EC_3 hydrolases (365); Enzyme classification > EC_4 lyases (63); Enzyme classification > EC_5 isomerases (12); Enzyme classification > EC_6 ligases (13)
